A KEGG organism pathway
Organism: Streptomyces xiamenensis (Prokaryotes > Bacteria > Actinomycetota > Streptomyces)
Projected from a reference pathway through KEGG orthologs, so not all of it need apply to this organism.

## Reactions
Benzoyl phosphate => Benzoate. Benzoyl phosphate + H2O <=> Benzoate + Orthophosphate (R01421, EC 3.6.1.7). Catalysed by acylphosphatase: SXIM_43940.
Phenol => 4-Hydroxybenzoate. 4-Hydroxybenzoate <=> Phenol + CO2 (R01238, EC 4.1.1.61). Catalysed by flavin prenyltransferase: SXIM_22230.
Crotonoyl-CoA => (S)-3-Hydroxybutanoyl-CoA. (S)-3-Hydroxybutanoyl-CoA <=> Crotonoyl-CoA + H2O (R03026, EC 4.2.1.17). Catalysed by enoyl-CoA hydratase: SXIM_42670.

Name of this pathway: Aminobenzoate degradation - Streptomyces xiamenensis
KEGG pathway sxi00627
Class: Metabolism > Xenobiotics biodegradation and metabolism
